L-histidine degradation into L-glutamate in Buttiauxella brennerae ATCC 51605

Class: Amino-acid degradation. Proteins placed by automatic annotation (unreviewed entries).

Sub-pathway: N-formimidoyl-L-glutamate from L-histidine
Step 1 of 3: histidine ammonia-lyase (EC 4.3.1.3). Genes: hutH (M975_1122, A0A1B7ISA7)
  L-histidine = trans-urocanate + NH4(+) [RHEA:21232]
Step 2 of 3: urocanate hydratase (EC 4.2.1.49). Genes: hutU (M975_1123, A0A1B7ISB8)
  4-imidazolone-5-propanoate = trans-urocanate + H2O [RHEA:13101]
Step 3 of 3: imidazolonepropionase (EC 3.5.2.7). Genes: hutI (M975_1118, A0A1B7IS88)
  4-imidazolone-5-propanoate + H2O = N-formimidoyl-L-glutamate [RHEA:23660]
